Organism: Digitaria exilis
Source: MapMan bin assignment (PLAZA 5.0)

Genes assigned to this bin (2):
- Dexi3B01G0027580
- Dexi9A01G0019570

MapMan bin: Protein biosynthesis > ribosome biogenesis > large ribosomal subunit (LSU) > LSU processome > pre-60S ribosomal subunit nuclear export > export factor (ARX1)
Identifier: 17.1.2.2.2.2
Parent bin: Protein biosynthesis > ribosome biogenesis > large ribosomal subunit (LSU) > LSU processome > pre-60S ribosomal subunit nuclear export
